Riboflavin biosynthesis in Acinetobacter tandoii DSM 14970 = CIP 107469

Class: Cofactor biosynthesis. Proteins placed by automatic annotation (unreviewed entries).

Sub-pathway: 2-hydroxy-3-oxobutyl phosphate from D-ribulose 5-phosphate
Step 1 of 1: 3,4-dihydroxy-2-butanone-4-phosphate synthase (EC 4.1.99.12). Genes: ribB (I593_00651, R9B926), ribB (I593_00496, R9BEM1)
  D-ribulose 5-phosphate = (2S)-2-hydroxy-3-oxobutyl phosphate + formate + H(+) [RHEA:18457]

Sub-pathway: 5-amino-6-(D-ribitylamino)uracil from GTP
Step 1 of 4: GTP cyclohydrolase II (EC 3.5.4.25). Genes: ribA (I593_03656, R9AJI4), ribA (I593_02375, R9AWB1)
  GTP + 4 H2O = 2,5-diamino-6-hydroxy-4-(5-phosphoribosylamino)-pyrimidine + formate + 2 phosphate + 3 H(+) [RHEA:23704]
Step 2 of 4: diaminohydroxyphosphoribosylaminopyrimidine deaminase (EC 3.5.4.26); 5-amino-6-(5-phosphoribosylamino)uracil reductase (EC 1.1.1.193). Genes: I593_03503 (R9AQE5)
  2,5-diamino-6-hydroxy-4-(5-phosphoribosylamino)-pyrimidine + H2O + H(+) = 5-amino-6-(5-phospho-D-ribosylamino)uracil + NH4(+) [RHEA:21868]
  5-amino-6-(5-phospho-D-ribitylamino)uracil + NADP(+) = 5-amino-6-(5-phospho-D-ribosylamino)uracil + NADPH + H(+) [RHEA:17845]

Sub-pathway: riboflavin from 2-hydroxy-3-oxobutyl phosphate and 5-amino-6-(D-ribitylamino)uracil
Step 1 of 2: 6,7-dimethyl-8-ribityllumazine synthase (EC 2.5.1.78). Genes: ribH (I593_00497, R9B8W3)
  (2S)-2-hydroxy-3-oxobutyl phosphate + 5-amino-6-(D-ribitylamino)uracil = 6,7-dimethyl-8-(1-D-ribityl)lumazine + phosphate + 2 H2O + H(+) [RHEA:26152]
